# O-Antigen nucleotide sugar biosynthesis - Trachemys scripta elegans (red-eared slider)
KEGG pathway tst00541
Organism: Trachemys scripta elegans (red-eared slider) (Eukaryotes > Animals > Reptiles > Testudines)
Projected from a reference pathway through KEGG orthologs, so not all of it need apply to this organism.
Class: Metabolism > Glycan biosynthesis and metabolism

## CMP-Neu5Ac/Neu5Gc biosynthesis, animals, UDP-GlcNAc => CMP-Neu5Ac => CMP-Neu5Gc (module M00955, complete in this genome)
Step 1: UDP-N-acetyl-alpha-D-glucosamine => N-Acetyl-D-mannosamine. UDP-N-acetyl-alpha-D-glucosamine + H2O <=> N-Acetyl-D-mannosamine + UDP (R00414, EC 3.2.1.183). Catalysed by bifunctional UDP-N-acetylglucosamine 2-epimerase / N-acetylmannosamine kinase: GNE (117878843).
Step 2: N-Acetyl-D-mannosamine => N-Acetyl-D-mannosamine 6-phosphate. ATP + N-Acetyl-D-mannosamine <=> ADP + N-Acetyl-D-mannosamine 6-phosphate (R02705, EC 2.7.1.60). Catalysed by bifunctional UDP-N-acetylglucosamine 2-epimerase / N-acetylmannosamine kinase: GNE.
Step 3: N-Acetyl-D-mannosamine 6-phosphate <=> N-Acetylneuraminate 9-phosphate. N-Acetylneuraminate 9-phosphate + Orthophosphate <=> N-Acetyl-D-mannosamine 6-phosphate + Phosphoenolpyruvate + H2O (R04435, EC 2.5.1.56, 2.5.1.57). Catalysed by sialic acid synthase: NANS (117878892).
Step 4: N-Acetylneuraminate 9-phosphate => N-Acetylneuraminate. N-Acetylneuraminate 9-phosphate + H2O <=> N-Acetylneuraminate + Orthophosphate (R01805, EC 3.1.3.29). Catalysed by N-acylneuraminate-9-phosphatase: NANP (117874621).
Step 5: N-Acetylneuraminate <=> CMP-N-acetylneuraminate. CTP + N-Acetylneuraminate <=> Diphosphate + CMP-N-acetylneuraminate (R01117, EC 2.7.7.43). Catalysed by N-acylneuraminate/3-deoxy-D-glycero-D-galacto-nononate cytidylyltransferase: CMAS (117883383).
Step 6: CMP-N-acetylneuraminate => CMP-N-glycoloylneuraminate. Reaction R01115. No gene is listed for this step.

## GDP-L-Fuc biosynthesis, GDP-Man => GDP-L-Fuc (module M01016, complete in this genome)
Step 1: GDP-mannose => GDP-4-dehydro-6-deoxy-D-mannose. GDP-mannose <=> GDP-4-dehydro-6-deoxy-D-mannose + H2O (R00888, EC 4.2.1.47). Catalysed by GDPmannose 4,6-dehydratase: GMDS (117873150).
Step 2: GDP-4-dehydro-6-deoxy-D-mannose => GDP-L-fucose. GDP-L-fucose + NADP+ <=> GDP-4-dehydro-6-deoxy-D-mannose + NADPH + H+ (R05692, EC 1.1.1.271). Catalysed by GDP-L-fucose synthase: GFUS (117873868).

## Further reactions
UDP-glucose => UDP-glucuronate. UDP-glucose + H2O + 2 NAD+ <=> UDP-glucuronate + 2 NADH + 2 H+ (R00286, EC 1.1.1.22). Catalysed by UDPglucose 6-dehydrogenase: UGDH (117877972).
dTDP-glucose => dTDP-4-oxo-6-deoxy-D-glucose. dTDP-glucose <=> dTDP-4-oxo-6-deoxy-D-glucose + H2O (R06513, EC 4.2.1.46). Catalysed by dTDP-glucose 4,6-dehydratase: TGDS (117870857).
D-Mannose 6-phosphate => 3-Deoxy-D-glycero-D-galacto-non-2-ulopyranosonate 9-phosphate. Phosphoenolpyruvate + D-Mannose 6-phosphate + H2O <=> 3-Deoxy-D-glycero-D-galacto-non-2-ulopyranosonate 9-phosphate + Orthophosphate (R11439, EC 2.5.1.132). Catalysed by sialic acid synthase: NANS.
3-Deoxy-D-glycero-D-galacto-non-2-ulopyranosonate => CMP-3-deoxy-D-glycero-D-galacto-non-2-ulopyranosonate. CTP + 3-Deoxy-D-glycero-D-galacto-non-2-ulopyranosonate <=> Diphosphate + CMP-3-deoxy-D-glycero-D-galacto-non-2-ulopyranosonate (R11441, EC 2.7.7.92). Catalysed by N-acylneuraminate/3-deoxy-D-glycero-D-galacto-nononate cytidylyltransferase: CMAS.
D-Mannose 1-phosphate <=> GDP-mannose. GTP + D-Mannose 1-phosphate <=> Diphosphate + GDP-mannose (R00885, EC 2.7.7.13). Catalysed by mannose-1-phosphate guanylyltransferase: GMPPB (117879815).
N-Glycoloyl-neuraminate <=> CMP-N-glycoloylneuraminate. CTP + N-Glycoloyl-neuraminate <=> Diphosphate + CMP-N-glycoloylneuraminate (R04215, EC 2.7.7.43). Catalysed by N-acylneuraminate/3-deoxy-D-glycero-D-galacto-nononate cytidylyltransferase: CMAS.
Ferricytochrome b5 => Ferrocytochrome b5. NADH + 2 Ferricytochrome b5 <=> NAD+ + 2 Ferrocytochrome b5 + H+ (R00100, EC 1.6.2.2). Catalysed by cytochrome-b5 reductase: 117875136, 117877142, CYB5R5 (117881677), 117883663.
N-Acetylneuraminate => N-Acetyl-D-mannosamine. N-Acetylneuraminate <=> N-Acetyl-D-mannosamine + Pyruvate (R01811, EC 4.1.3.3). Catalysed by N-acetylneuraminate lyase: NPL (117881760).
D-Glucose 1-phosphate <=> UDP-glucose. UTP + D-Glucose 1-phosphate <=> Diphosphate + UDP-glucose (R00289, EC 2.7.7.9). Catalysed by UTP--glucose-1-phosphate uridylyltransferase: UGP2 (117874264).
N-Acetyl-alpha-D-glucosamine 1-phosphate => UDP-N-acetyl-alpha-D-glucosamine. UTP + N-Acetyl-alpha-D-glucosamine 1-phosphate <=> Diphosphate + UDP-N-acetyl-alpha-D-glucosamine (R00416, EC 2.7.7.23). Catalysed by UDP-N-acetylglucosamine/UDP-N-acetylgalactosamine diphosphorylase: UAP1 (117881230), UAP1L1 (117889500).

## Modules complete in this genome
CMP-Neu5Ac/Neu5Gc biosynthesis, animals, UDP-GlcNAc => CMP-Neu5Ac => CMP-Neu5Gc (M00955)
GDP-L-Fuc biosynthesis, GDP-Man => GDP-L-Fuc (M01016)
